Organism: Arabidopsis thaliana
Source: MapMan bin assignment (PLAZA 5.0)

Genes assigned to this bin (1):
- CDKE;1 (cyclin-dependent kinase E;1)

MapMan bin: Cell cycle organisation > cell cycle control > cyclin-dependent regulation > cyclin-dependent protein kinase complex > catalytic component CDKE
Identifier: 13.1.1.2.5
Parent bin: Cell cycle organisation > cell cycle control > cyclin-dependent regulation > cyclin-dependent protein kinase complex
